# Redox homeostasis > thiol-based redox regulation > thioredoxin reductase activities

Organism: Zostera marina
Source: MapMan bin assignment (PLAZA 5.0)

Redox homeostasis > thiol-based redox regulation > thioredoxin reductase activities > NADPH-dependent thioredoxin reductase (4):
- Zosma03g02090
- Zosma05g05460
- Zosma05g18930
- Zosma07g03130

Redox homeostasis > thiol-based redox regulation > thioredoxin reductase activities > ferredoxin-dependent thioredoxin reductase (FTR) complex (2):
Zosma01g35100, Zosma02g20890

Identifier: 10.4.1
Parent bin: Redox homeostasis > thiol-based redox regulation
Child terms with annotated genes: Redox homeostasis > thiol-based redox regulation > thioredoxin reductase activities > NADPH-dependent thioredoxin reductase (4); Redox homeostasis > thiol-based redox regulation > thioredoxin reductase activities > ferredoxin-dependent thioredoxin reductase (FTR) complex (2)
